Tetrahydrobiopterin biosynthesis in Centropus unirufus

Class: Cofactor biosynthesis. Proteins placed by automatic annotation (unreviewed entries).

Other members. Genes: Pts (CENUNI_R04962, A0A7K4ZW74)
